L-cysteine biosynthesis in Reticulomyxa filosa

Class: Amino-acid biosynthesis. Proteins placed by automatic annotation (unreviewed entries).

Sub-pathway: L-cysteine from L-homocysteine and L-serine
Step 1 of 2: cystathionine beta-synthase (EC 4.2.1.22). Genes: RFI_13728 (X6NC41)
  L-homocysteine + L-serine = L,L-cystathionine + H2O [RHEA:10112]
